A KEGG organism pathway
Organism: Delftia tsuruhatensis (Prokaryotes > Bacteria > Betaproteobacteria > Delftia)
Genes are placed on KEGG's reference pathway by orthology. The organism may not use every step.

## Genes
  BI380_11745: peptidylprolyl isomerase [K03767; EC 5.2.1.8]

This pathway is Viral life cycle - HIV-1 - Delftia tsuruhatensis.
KEGG pathway dts03250
Class: Genetic Information Processing > Information processing in viruses
